PHF20: predicted functional interactions
Reactome functional interaction network. Organism: Homo sapiens.

PHF20 has a predicted functional interaction (classifier score) with HCFC2 (0.92), KMT2A (0.91), KMT2C (0.91), PHF20L1 (0.91), SETD1A (0.91), SETD1B (0.94), SUPT7L (0.88), TADA3 (0.93), ZZZ3 (0.93).